Carbohydrate metabolism > starch metabolism > degradation > maltose metabolism > cytosolic alpha-glucan phosphorylase
Lupinus albus, MapMan bin assignment (PLAZA 5.0)

Identifier: 3.2.3.5.2
Parent bin: Carbohydrate metabolism > starch metabolism > degradation > maltose metabolism

Genes assigned to this bin (1):
- Lalb_Chr15g0082621
